One subsystem of EMBL GEMs Sideroxydans lithotrophicus ES 1, a genome-scale metabolic model of Sideroxydans lithotrophicus ES 1: 13 reactions and 14 genes.
The model file names no subsystems; reactions are grouped by the subsystem or pathway that their identifiers have in BiGG, VMH, KEGG or MetaCyc, so a group may be only a fragment of its pathway.

1. Aspartate-semialdehyde dehydrogenase, EC 1.2.1.11
   L-Aspartate 4-semialdehyde + NADP+ + Phosphate ⇌ 4-Phospho-L-aspartate + H+ + NADPH  (cytosol)
   Genes: WP_013030247.1

2. Aspartate kinase, EC 2.7.2.4
   L-Aspartate + ATP ⇌ 4-Phospho-L-aspartate + ADP  (cytosol)
   Genes: WP_013029641.1

3. L-allo-threonine dehydrogenase, EC 1.1.1.381
   L-Allo-threonine + NADP+ ⇌ L-2-Amino-3-oxobutanoate + H+ + NADPH  (cytosol)
   Genes: WP_013030693.1

4. Dihydrodipicolinate synthase
   L-Aspartate 4-semialdehyde + Pyruvate → 2,3-Dihydrodipicolinate + H+ + 2 H2O  (cytosol)
   Genes: WP_013030416.1

5. Dihydrodipicolinate reductase (NADPH), EC 1.3.1.26
   2,3-Dihydrodipicolinate + H+ + NADPH → NADP+ + 2,3,4,5-Tetrahydrodipicolinate  (cytosol)
   Genes: WP_013029187.1

6. Tetrahydrodipicolinate succinylase, EC 2.3.1.117
   H2O + Succinyl-CoA + 2,3,4,5-Tetrahydrodipicolinate → CoA + N-Succinyl-2-L-amino-6-oxoheptanedioate  (cytosol)
   Genes: WP_013029577.1 or WP_013031015.1

7. Succinyldiaminopimelate transaminase, EC 2.6.1.17
   2-Oxoglutarate + N-Succinyl-LL-2,6-diaminoheptanedioate ⇌ L-Glutamate + N-Succinyl-2-L-amino-6-oxoheptanedioate  (cytosol)
   Genes: WP_013029578.1

8. Homoserine kinase, EC 2.7.1.39
   ATP + L-Homoserine → ADP + H+ + O-Phospho-L-homoserine  (cytosol)
   Genes: WP_013030957.1

9. Threonine synthase, EC 4.2.3.1
   H2O + O-Phospho-L-homoserine → Phosphate + L-Threonine  (cytosol)
   Genes: WP_013030343.1

10. Succinyl-diaminopimelate desuccinylase, EC 3.5.1.18
   H2O + N-Succinyl-LL-2,6-diaminoheptanedioate → LL-2,6-Diaminoheptanedioate + Succinate  (cytosol)
   Genes: WP_013029574.1

11. Diaminopimelate epimerase, EC 5.1.1.7
   LL-2,6-Diaminoheptanedioate ⇌ Meso-2,6-Diaminoheptanedioate  (cytosol)
   Genes: WP_013028289.1

12. Diaminopimelate decarboxylase, EC 4.1.1.20
   Meso-2,6-Diaminoheptanedioate + H+ → CO2 + L-Lysine  (cytosol)
   Genes: WP_013028615.1

13. Lysine decarboxylase, EC 4.1.1.18
   H+ + L-Lysine → 1,5-Diaminopentane + CO2  (cytosol)
   Genes: WP_013030664.1

Subsystem: Threonine and Lysine Metabolism